Mycobactin biosynthesis in Segniliparus rotundus DSM 44985

Class: Siderophore biosynthesis. Proteins placed by automatic annotation (unreviewed entries).

Other members. Genes: Srot_1345 (D6Z780), Srot_0381 (D6ZBA9), Srot_2431 (D6ZBC3), Srot_2434 (D6ZBC6), Srot_2436 (D6ZBC8), Srot_1312 (D6ZFQ6)
